Toll-like receptor signaling pathway - Heterocephalus glaber (naked mole-rat)
KEGG pathway hgl04620
Organism: Heterocephalus glaber (naked mole-rat) (Eukaryotes > Animals > Mammals > Rodents)
Genes are placed on KEGG's reference pathway by orthology. The organism may not use every step.
Class: Organismal Systems > Immune system

## Interactions and regulation (reference wiring, genes placed by orthology)
  Key: -> activation, -| inhibition, => induced expression, =| repressed expression, --- binding, -+- dissociation, ..> indirect effect, -/- lost interaction, ... state change.
  Tlr1 --- Tlr2
  Tlr2 -> Rac1; the complex of Myd88 + Tollip + Tirap
  Rac1 -> Pik3ca group (Pik3ca, Pik3cd, Pik3cb, Pik3r1, Pik3r3, Pik3r2)
  Pik3ca group -> Akt1/Akt3/Akt2 (indirect effect)
  Akt1/Akt3/Akt2 -> Nfkb1/Rela (indirect effect)
  Nfkb1/Rela => Tnf; Il1b; Il6; Il12a/Il12b; Cxcl8; Ccl5; Ccl3/Ccl18/LOC101707277; LOC101719030/LOC147823812/LOC147823927
  Ly96 --- Tlr4
  Tlr4 -> Myd88
  Myd88 -> the complex of Irak1 + Irak4; Fadd
  Fadd -> Casp8
  the complex of Irak1 + Irak4 -> Traf6
  Traf6 -> Map3k7; Irf5
  Map3k7 -> Ikbkb; Map2k3/Map2k6; Map2k4/Map2k7 (phosphorylation)
  Ikbkb phosphorylates Nfkbia
  Nfkbia -| Nfkb1/Rela
  Map2k4/Map2k7 phosphorylates Mapk9/Mapk10/Mapk8
  Mapk9/Mapk10/Mapk8 phosphorylates Fos/Jun
  Fos/Jun => Tnf; Il1b; Il6; Il12a/Il12b; Cxcl8; Ccl5; Ccl3/Ccl18/LOC101707277; LOC101719030/LOC147823812/LOC147823927
  Map2k3/Map2k6 phosphorylates Mapk11 group (Mapk11, Mapk12, Mapk13, Mapk14)
  Mapk11 group -> Fos/Jun
  Irf5 => Tnf; Il1b; Il6; Il12a/Il12b; Cxcl8; Ccl5; Ccl3/Ccl18/LOC101707277; LOC101697163; Ifnb1/LOC101723869
  Irf5 is linked to LOC101719030/LOC147823812/LOC147823927 (relation type not given)
  Tlr6 --- Tlr2
  Cd14 -> Tlr4
  the complex of Myd88 + Tirap -> Traf6
  Tab1 --- Tab2; Map3k7
  the complex of Ikbkb + Chuk + Ikbkg -> Nfkb1
  Tlr5 -> Myd88
  Ripk1 -| Traf6
  Map3k8 -| Nfkb1
  Map3k8 phosphorylates Map2k1/Map2k2
  Map2k1/Map2k2 phosphorylates Mapk3/Mapk1
  Mapk3/Mapk1 -> Fos/Jun
  Tlr9 -> Myd88
  Myd88 -> Irak1
  Tlr3 -> Ticam1
  Ticam1 -> Traf3; the complex of Traf6 + Ripk1
  the complex of Traf6 + Ripk1 -> Map3k7
  Traf3 -> the complex of Tbk1 + Ikbke
  the complex of Tbk1 + Ikbke -> Irf7; Irf3 (phosphorylation)
  Irf7 => LOC101697163; Ifnb1/LOC101723869
  Irf3 => Cd40; Cd80; Cd86; Ifnb1/LOC101723869; Cxcl10; Cxcl11; Cxcl9
  Tlr7/Tlr8 --- Myd88
  Irak4 --- Traf6
  Irak4 -> Irak1 (phosphorylation)
  Irak1 -> Irf7 (phosphorylation)
  Traf6 -> Irf7 (phosphorylation)
  Spp1 -> Irf7
  Chuk phosphorylates Irf7
  LOC101697163 -> Ifnar1/Ifnar2
  Ifnar1/Ifnar2 -> Jak1; Tyk2
  Tyk2 -> the complex of Irf9 + Stat2 + Stat1
  the complex of Irf9 + Stat2 + Stat1 => Cxcl10; Cxcl11
  Jak1 -> the complex of Irf9 + Stat2 + Stat1
  Ifnb1/LOC101723869 -> Ifnar1/Ifnar2
  Stat1 => Cxcl9

## Genes
  Pik3ca (101711934): phosphatidylinositol-4,5-bisphosphate 3-kinase catalytic subunit alpha [K00922; EC 2.7.1.153]
  Pik3cd (101712941): phosphatidylinositol-4,5-bisphosphate 3-kinase catalytic subunit delta [K00922; EC 2.7.1.153]
  Pik3cb (101715249): phosphatidylinositol-4,5-bisphosphate 3-kinase catalytic subunit beta [K00922; EC 2.7.1.153]
  Ctsk (101716993): cathepsin K [K01371; EC 3.4.22.38]
  Fadd (101709972): Fas associated via death domain [K02373]
  Nfkb1 (101696485): nuclear factor kappa B subunit 1 [K02580]
  Pik3r1 (101703691): phosphoinositide-3-kinase regulatory subunit 1 [K02649]
  Pik3r3 (101717096): phosphatidylinositol 3-kinase regulatory subunit gamma [K02649]
  Pik3r2 (101718815): phosphoinositide-3-kinase regulatory subunit 2 [K02649]
  Ripk1 (101696605): receptor interacting serine/threonine kinase 1 [K02861; EC 2.7.11.1]
  Tnf (101718432): tumor necrosis factor [K03156]
  Cd40 (101715501): CD40 molecule [K03160]
  Traf3 (101718736): TNF receptor associated factor 3 [K03174]
  Traf6 (101697126): TNF receptor associated factor 6 [K03175; EC 2.3.2.27]
  Map2k1 (101715628): mitogen-activated protein kinase kinase 1 [K04368; EC 2.7.12.2]
  Map2k2 (101707562): mitogen-activated protein kinase kinase 2 [K04369; EC 2.7.12.2]
  Mapk3 (101702687): mitogen-activated protein kinase 3 [K04371; EC 2.7.11.24]
  Mapk1 (101706099): mitogen-activated protein kinase 1 [K04371; EC 2.7.11.24]
  Fos (101718383): Fos proto-oncogene, AP-1 transcription factor subunit [K04379]
  Cd14 (101708852): CD14 molecule [K04391]
  Rac1 (101706434): ras-related C3 botulinum toxin substrate 1 (rho family, small GTP binding protein Rac1) [K04392]
  Casp8 (101702773): caspase 8 [K04398; EC 3.4.22.61]
  Tab1 (101696480): TGF-beta activated kinase 1 (MAP3K7) binding protein 1 [K04403]
  Tab2 (101698406): TGF-beta activated kinase 1/MAP3K7 binding protein 2 [K04404]
  Map3k8 (101710286): mitogen-activated protein kinase kinase kinase 8 [K04415; EC 2.7.11.25]
  Map3k7 (101718269): mitogen-activated protein kinase kinase kinase 7 [K04427; EC 2.7.11.25]
  Map2k4 (101705822): mitogen-activated protein kinase kinase 4 [K04430; EC 2.7.12.2]
  Map2k7 (101710666): mitogen-activated protein kinase kinase 7 [K04431; EC 2.7.12.2]
  Map2k3 (101718318): mitogen-activated protein kinase kinase 3 [K04432; EC 2.7.12.2]
  Map2k6 (101703028): mitogen-activated protein kinase kinase 6 [K04433; EC 2.7.12.2]
  Mapk9 (101698286): mitogen-activated protein kinase 9 [K04440; EC 2.7.11.24]
  Mapk10 (101712980): mitogen-activated protein kinase 10 [K04440; EC 2.7.11.24]
  Mapk8 (101715259): mitogen-activated protein kinase 8 [K04440; EC 2.7.11.24]
  Mapk11 (101705370): mitogen-activated protein kinase 11 [K04441; EC 2.7.11.24]
  Mapk12 (101706002): mitogen-activated protein kinase 12 [K04441; EC 2.7.11.24]
  Mapk13 (101715692): mitogen-activated protein kinase 13 [K04441; EC 2.7.11.24]
  Mapk14 (106007524): mitogen-activated protein kinase 14 [K04441; EC 2.7.11.24]
  Jun (101722197): Jun proto-oncogene, AP-1 transcription factor subunit [K04448]
  Akt1 (101700695): AKT serine/threonine kinase 1 [K04456; EC 2.7.11.1]
  Akt3 (101701289): AKT serine/threonine kinase 3 [K04456; EC 2.7.11.1]
  Akt2 (101719164): AKT serine/threonine kinase 2 [K04456; EC 2.7.11.1]
  Chuk (101719306): conserved helix-loop-helix ubiquitous kinase [K04467; EC 2.7.11.10]
  Il1b (101704309): interleukin 1 beta [K04519]
  Irf9 (101701338): interferon regulatory factor 9 [K04693]
  Myd88 (101712637): myeloid differentiation primary response 88 [K04729]
  Irak1 (101699021): interleukin 1 receptor associated kinase 1 [K04730; EC 2.7.11.1]
  Irak4 (101698190): interleukin 1 receptor associated kinase 4 [K04733; EC 2.7.11.1]
  Nfkbia (101709256): NFKB inhibitor alpha [K04734]
  Rela (101716738): RELA proto-oncogene, NF-kB subunit [K04735]
  Ifnar1 (101724158): interferon alpha and beta receptor subunit 1 [K05130]
  Ifnar2 (101722391): interferon alpha and beta receptor subunit 2 [K05131]
  Tlr1 (101717639): toll like receptor 1 [K05398]
  Lbp (101697726): lipopolysaccharide binding protein [K05399]
  Ly96 (101722147): lymphocyte antigen 96 [K05400]
  Tlr3 (101716400): toll like receptor 3 [K05401]
  Tollip (101719608): toll interacting protein [K05402]
  Tirap (101715320): toll-interleukin 1 receptor (TIR) domain-containing adaptor protein [K05403]
  Tlr7 (101705918): toll like receptor 7 [K05404]
  Il6 (101702602): interleukin 6 [K05405]
  Il12a (101701392): interleukin 12A [K05406]
  LOC101707277 (101707277): C-C motif chemokine 3-like [K05408]
  Ccl3 (101714634): C-C motif chemokine ligand 3 [K05408]
  Ccl18 (106008232): C-C motif chemokine ligand 18 [K05408]
  Tbk1 (101713766): TANK binding kinase 1 [K05410; EC 2.7.11.10]
  Irf3 (101722762): interferon regulatory factor 3 [K05411]
  Cd80 (101722924): CD80 molecule [K05412]
  Cd86 (101724342): CD86 molecule [K05413]
  LOC101697163 (101697163): interferon alpha-4-like [K05414]
  Ifnb1 (101699042): interferon beta 1 [K05415]
  LOC101723869 (101723869): interferon beta-like [K05415]
  Cxcl9 (101716950): C-X-C motif chemokine ligand 9 [K05416]
  Il12b (101701309): interleukin 12B [K05425]
  Ticam1 (101721230): toll-like receptor adapter molecule 1 [K05842]
  Spp1 (101726269): secreted phosphoprotein 1 [K06250]
  Ikbkb (101711077): inhibitor of nuclear factor kappa B kinase subunit beta [K07209; EC 2.7.11.10]
  Ikbkg (101712077): inhibitor of nuclear factor kappa B kinase subunit gamma [K07210]
  Ikbke (101697947): inhibitor of nuclear factor kappa B kinase subunit epsilon [K07211; EC 2.7.11.10]
  Irf5 (101713015): interferon regulatory factor 5 [K09446]
  Irf7 (101710824): interferon regulatory factor 7 [K09447]
  Cxcl8 (101707734): C-X-C motif chemokine ligand 8 [K10030]
  Tlr2 (101724657): toll like receptor 2 [K10159]
  Tlr4 (101715916): toll like receptor 4 [K10160]
  Tlr9 (101715478): toll like receptor 9 [K10161]
  Tlr5 (101719481): toll like receptor 5 [K10168]
  Tlr6 (101718313): toll like receptor 6 [K10169]
  Tlr8 (101726643): toll like receptor 8 [K10170]
  Jak1 (101710283): Janus kinase 1 [K11217; EC 2.7.10.2]
  Tyk2 (101715782): tyrosine kinase 2 [K11219; EC 2.7.10.2]
  Stat1 (101718902): signal transducer and activator of transcription 1 [K11220]
  Stat2 (101707295): signal transducer and activator of transcription 2 [K11221]
  Ccl5 (101712384): C-C motif chemokine ligand 5 [K12499]
  Cxcl10 (101717531): C-X-C motif chemokine ligand 10 [K12671]
  Cxcl11 (101697728): C-X-C motif chemokine ligand 11 [K12672]
  LOC101719030 (101719030): C-C motif chemokine 4 [K12964]
  LOC147823812 (147823812): C-C motif chemokine 4 [K12964]
  LOC147823927 (147823927): C-C motif chemokine 4 [K12964]
